Protein modification > glycosylation > N-linked glycosylation > dolichol-phosphate-linked oligosaccharide precursor assembly
Brassica napus, MapMan bin assignment (PLAZA 5.0)

Identifier: 18.1.1.4
Parent bin: Protein modification > glycosylation > N-linked glycosylation
Child terms with annotated genes: Protein modification > glycosylation > N-linked glycosylation > dolichol-phosphate-linked oligosaccharide precursor assembly > UDP-N-acetylglucosamine-phosphate transferase (ALG7) (6); Protein modification > glycosylation > N-linked glycosylation > dolichol-phosphate-linked oligosaccharide precursor assembly > alpha-1,3-glucosyltransferase (ALG8) (2); Protein modification > glycosylation > N-linked glycosylation > dolichol-phosphate-linked oligosaccharide precursor assembly > alpha-1,2 glucosyltransferase (ALG10) (6); Protein modification > glycosylation > N-linked glycosylation > dolichol-phosphate-linked oligosaccharide precursor assembly > flippase (RFT1) (3); Protein modification > glycosylation > N-linked glycosylation > dolichol-phosphate-linked oligosaccharide precursor assembly > ALG13-ALG14 UDP-N-acetylglucosamine transferase heterodimer (7); Protein modification > glycosylation > N-linked glycosylation > dolichol-phosphate-linked oligosaccharide precursor assembly > beta-1,4-mannosyl-transferase (ALG1) (4); Protein modification > glycosylation > N-linked glycosylation > dolichol-phosphate-linked oligosaccharide precursor assembly > alpha-1,3/1,6-mannosyltransferase (ALG2) (3); Protein modification > glycosylation > N-linked glycosylation > dolichol-phosphate-linked oligosaccharide precursor assembly > alpha-1,2-mannosyltransferase (ALG11) (2); Protein modification > glycosylation > N-linked glycosylation > dolichol-phosphate-linked oligosaccharide precursor assembly > alpha-1,6 mannosyltransferase (ALG12) (3); Protein modification > glycosylation > N-linked glycosylation > dolichol-phosphate-linked oligosaccharide precursor assembly > alpha-1,3-mannosyltransferase (ALG3) (2); Protein modification > glycosylation > N-linked glycosylation > dolichol-phosphate-linked oligosaccharide precursor assembly > alpha-1,2-mannosyltransferase (ALG9) (4); Protein modification > glycosylation > N-linked glycosylation > dolichol-phosphate-linked oligosaccharide precursor assembly > alpha-1,3-glucosyltransferase (ALG6) (2)

Protein modification > glycosylation > N-linked glycosylation > dolichol-phosphate-linked oligosaccharide precursor assembly > UDP-N-acetylglucosamine-phosphate transferase (ALG7) (6):
A04p03820, A05p02310, A09p50150, C04p02750, C04p35340, C08p32520

Protein modification > glycosylation > N-linked glycosylation > dolichol-phosphate-linked oligosaccharide precursor assembly > alpha-1,3-glucosyltransferase (ALG8) (2):
C04p05630, A05p04800

Protein modification > glycosylation > N-linked glycosylation > dolichol-phosphate-linked oligosaccharide precursor assembly > alpha-1,2 glucosyltransferase (ALG10) (6):
- C03p00940
- A03p00710
- C09p74160
- C03p92170
- A03p00670
- A10p33250

Protein modification > glycosylation > N-linked glycosylation > dolichol-phosphate-linked oligosaccharide precursor assembly > flippase (RFT1) (3):
- C02p03220
- C09p69720
- A10p29360

Protein modification > glycosylation > N-linked glycosylation > dolichol-phosphate-linked oligosaccharide precursor assembly > ALG13-ALG14 UDP-N-acetylglucosamine transferase heterodimer (7):
C01p25870, A08p13600, C07p49550, C01p12010, A03p51120, A01p10190, A01p20570

Protein modification > glycosylation > N-linked glycosylation > dolichol-phosphate-linked oligosaccharide precursor assembly > beta-1,4-mannosyl-transferase (ALG1) (4):
A06p12560, A09p60830, C05p14870, C08p44420

Protein modification > glycosylation > N-linked glycosylation > dolichol-phosphate-linked oligosaccharide precursor assembly > alpha-1,3/1,6-mannosyltransferase (ALG2) (3):
- A07p44000
- C03p92790
- C06p52680

Protein modification > glycosylation > N-linked glycosylation > dolichol-phosphate-linked oligosaccharide precursor assembly > alpha-1,2-mannosyltransferase (ALG11) (2):
A05p06240, C04p07190

Protein modification > glycosylation > N-linked glycosylation > dolichol-phosphate-linked oligosaccharide precursor assembly > alpha-1,6 mannosyltransferase (ALG12) (3):
A10p00090 A09p69370 C05p00060

Protein modification > glycosylation > N-linked glycosylation > dolichol-phosphate-linked oligosaccharide precursor assembly > alpha-1,3-mannosyltransferase (ALG3) (2):
A05p00200, C04p00120

Protein modification > glycosylation > N-linked glycosylation > dolichol-phosphate-linked oligosaccharide precursor assembly > alpha-1,2-mannosyltransferase (ALG9) (4):
A06p12800, A08p31230, C05p15120, C08p17610

Protein modification > glycosylation > N-linked glycosylation > dolichol-phosphate-linked oligosaccharide precursor assembly > alpha-1,3-glucosyltransferase (ALG6) (2):
A04p11420, C04p45110
